A KEGG organism pathway
Organism: Staphylococcus casei (Prokaryotes > Bacteria > Bacilli > Staphylococcus)
Genes are placed on KEGG's reference pathway by orthology. The organism may not use every step.

Reactions
* Succinate + Quinone => Fumarate + Hydroquinone. Quinone + Succinate <=> Hydroquinone + Fumarate (R02164, EC 1.3.5.1). Catalysed by succinate dehydrogenase flavoprotein subunit: sdhA (QMO72_08920); succinate dehydrogenase iron-sulfur subunit: sdhB (QMO72_08915); succinate dehydrogenase cytochrome b subunit: QMO72_08925.

Other genes on the map
* QMO72_09855: NAD(P)/FAD-dependent oxidoreductase [K03885; EC 1.6.5.9]
* QMO72_09870: NAD(P)/FAD-dependent oxidoreductase [K03885; EC 1.6.5.9]
* cyoE (QMO72_09045): heme o synthase [K02257; EC 2.5.1.141]
* QMO72_09050: heme A synthase [K02259; EC 1.17.99.9]
* qoxD (QMO72_09335): cytochrome aa3 quinol oxidase subunit IV [K02829; EC 7.1.1.5]
* qoxC (QMO72_09330): cytochrome aa3 quinol oxidase subunit III [K02828; EC 7.1.1.5]
* qoxB (QMO72_09325): cytochrome aa3 quinol oxidase subunit I [K02827; EC 7.1.1.5]
* qoxA (QMO72_09320): cytochrome aa3 quinol oxidase subunit II [K02826; EC 7.1.1.5]
* QMO72_09200: cytochrome ubiquinol oxidase subunit I [K00425; EC 7.1.1.7]
* QMO72_09195: cytochrome d ubiquinol oxidase subunit II [K00426; EC 7.1.1.7]
* atpA (QMO72_04125): F0F1 ATP synthase subunit alpha [K02111; EC 7.1.2.2, 7.2.2.1]
* atpD (QMO72_04135): F0F1 ATP synthase subunit beta [K02112; EC 7.1.2.2, 7.2.2.1]
* atpG (QMO72_04130): ATP synthase F1 subunit gamma [K02115]
* QMO72_04120: F0F1 ATP synthase subunit delta [K02113]
* QMO72_04140: F0F1 ATP synthase subunit epsilon [K02114]
* atpB (QMO72_04105): F0F1 ATP synthase subunit A [K02108]
* QMO72_04115: F0F1 ATP synthase subunit B [K02109]
* atpE (QMO72_04110): F0F1 ATP synthase subunit C [K02110]
* QMO72_04600: manganese-dependent inorganic pyrophosphatase [K15986; EC 3.6.1.1]

The pathway described above: Oxidative phosphorylation - Staphylococcus casei
KEGG pathway scaq00190
Class: Metabolism > Energy metabolism

Modules complete in this genome
* Cytochrome aa3-600 menaquinol oxidase (M00416)
* F-type ATPase, prokaryotes and chloroplasts (M00157)
